RNA polymerase - Vescimonas coprocola
KEGG pathway vcop03020
Organism: Vescimonas coprocola (Prokaryotes > Bacteria > Clostridia > Vescimonas)
Projected from a reference pathway through KEGG orthologs, so not all of it need apply to this organism.
Class: Genetic Information Processing > Transcription

## Genes
  rpoB (MM50RIKEN_21360): DNA-directed RNA polymerase subunit beta [K03043; EC 2.7.7.6]
  rpoC (MM50RIKEN_21350): DNA-directed RNA polymerase subunit beta' [K03046; EC 2.7.7.6]
  rpoA (MM50RIKEN_18390): DNA-directed RNA polymerase subunit alpha [K03040; EC 2.7.7.6]
  MM50RIKEN_10230: hypothetical protein [K03060; EC 2.7.7.6]
